Fatty acids biosynthesis in Cysteiniphilum QT6929

Genome GCF_030035755.1 (Gammaproteobacteria); 15 of 15 orthologous groups present.

- AccA, Acetyl-CoA carboxylase alpha subunit (COG0825; EC 6.4.1.2): NYP54_RS00950 (WP_283156765.1, 315 aa)
- AccB, Biotin carboxyl carrier protein (COG0511): NYP54_RS02855 (WP_283157082.1, 526 aa), NYP54_RS07935 (WP_283156061.1, 159 aa)
- AccC, Biotin carboxylase (COG0439; EC 6.3.4.14): NYP54_RS07930 (WP_283156060.1, 449 aa)
- AccD, Acetyl-CoA carboxylase beta subunit (COG0777; EC 6.4.1.2): NYP54_RS10280 (WP_117003185.1, 287 aa)
- FabD, Malonyl CoA-acyl carrier protein transacylase (COG0331; EC 2.3.1.39): NYP54_RS10975 (WP_283156537.1, 311 aa)
- FabH, 3-oxoacyl-[acyl-carrier-protein] synthase III (COG0332; EC 2.3.1.41;EC 2.3.1.180): NYP54_RS02015 (WP_283156941.1, 1111 aa), NYP54_RS04850 (WP_283157400.1, 321 aa)
- FabG, 3-oxoacyl-[acyl-carrier-protein] reductase (COG1028; EC 1.1.1.100): NYP54_RS02185 (WP_283156971.1, 247 aa), NYP54_RS05515 (WP_283155694.1, 242 aa), NYP54_RS06730 (WP_283155863.1, 201 aa), NYP54_RS10970 (WP_283156536.1, 246 aa)
- FabA, 3-hydroxymyristoyl/3-hydroxydecanoyl-[acyl carrier protein] dehydratase (COG0764; EC 4.2.1.59): NYP54_RS06860 (WP_283155886.1, 120 aa), NYP54_RS09590 (WP_283156318.1, 150 aa)
- FabI, Enoyl-[acyl-carrier-protein] reductase (COG0623; EC 1.3.1.9): NYP54_RS06650 (WP_117001521.1, 261 aa)
- FabB, 3-oxoacyl-[acyl-carrier-protein] synthase (COG0304; EC 2.3.1.41): NYP54_RS05510 (WP_283155693.1, 412 aa), NYP54_RS05525 (WP_283155696.1, 397 aa), NYP54_RS10605 (WP_117003413.1, 417 aa)
- PaaJ, Acetyl-CoA acetyltransferase (COG0183; EC 2.3.1.9): NYP54_RS09250 (WP_283156265.1, 396 aa)
- FadB, 3-hydroxyacyl-CoA dehydrogenase (COG1250; EC 1.1.1.35): NYP54_RS09245 (WP_283156264.1, 899 aa)
- CaiD, Enoyl-CoA hydratase/carnithine racemase (COG1024; EC 4.2.1.17;EC 4.2.1.149): NYP54_RS01780 (WP_283156900.1, 254 aa), NYP54_RS09245 (WP_283156264.1, 899 aa)
- CaiA, Acyl-CoA dehydrogenase (COG1960; EC 1.3.99.-): NYP54_RS09240 (WP_283156263.1, 768 aa)
- AcpP, Acyl carrier protein (COG0236): NYP54_RS06950 (WP_283155902.1, 84 aa), NYP54_RS10610 (WP_117003414.1, 78 aa)
